phaeogem Ectocarpus subulatus: NAD/NADP-NADH/NADPH cytosolic interconversion (yeast)
Organism: Ectocarpus subulatus
4 reactions and 20 genes.

1. D-Glucose-6-phosphate:NADP+ 1-oxoreductase (GLU6PDEHYDROG-RXN)
   D-glucopyranose 6-phosphate + NADP+ → 6-phospho D-glucono-1,5-lactone + NADPH + H+  (cytosol)
   Genes: (EsuBft35_30) or (EsuBft355_7) or (EsuBft35_33) or (EsuBft35_33 and EsuBft35_30)

2. IDH (ambiguous) (ISOCITDEH-RXN)
   D-threo-isocitrate + NADP+ ⇌ 2-oxoglutarate + CO2 + NADPH  (cytosol)
   Genes: EsuBft315_6

3. NAD+ kinase (NAD-KIN-RXN)
   NAD+ + ATP → H+ + NADP+ + ADP  (cytosol)
   Genes: (EsuBft280_3 and EsuBft280_4) or (EsuBft404_7) or (EsuBft280_3) or (EsuBft82_16) or (EsuBft116_28) or (EsuBft692_14) or (EsuBft1043_10) or (EsuBft854_7) or (EsuBft253_13) or (EsuBft280_3 and EsuBft280_4 and EsuBft116_28) or (EsuBft608_4) or (EsuBft253_14) or (EsuBft253_17) or (EsuBft253_16) or (EsuBft854_9) or (EsuBft253_15) or (EsuBft854_8)

4. ATP:NADH 2'-phosphotransferase (NADH-KINASE-RXN)
   NADH + ATP → H+ + NADPH + ADP  (cytosol)
   Genes: (EsuBft280_3) or (EsuBft116_28) or (EsuBft280_4) or (EsuBft82_16)

Genes: EsuBft35_30, EsuBft355_7, EsuBft35_33, EsuBft315_6, EsuBft280_3, EsuBft280_4, EsuBft404_7, EsuBft82_16, EsuBft116_28, EsuBft692_14, EsuBft1043_10, EsuBft854_7, EsuBft253_13, EsuBft608_4, EsuBft253_14, EsuBft253_17, EsuBft253_16, EsuBft854_9, EsuBft253_15, EsuBft854_8